Organism: Kribbella shirazensis. Proteins placed by automatic annotation (unreviewed entries).

Sub-pathway: (S)-tetrahydrodipicolinate from L-aspartate
Step 1 of 4: aspartate kinase (EC 2.7.2.4). Genes: BJY22_000735 (A0A7X5V5I9)
  L-aspartate + ATP = 4-phospho-L-aspartate + ADP [RHEA:23776]
Step 2 of 4: aspartate-semialdehyde dehydrogenase (EC 1.2.1.11). Genes: asd (BJY22_000734, A0A7X5V5M6), asd (BJY22_006714, A0A7X5VIB1)
  L-aspartate 4-semialdehyde + phosphate + NADP(+) = 4-phospho-L-aspartate + NADPH + H(+) [RHEA:24284]
Step 3 of 4: 4-hydroxy-tetrahydrodipicolinate synthase (EC 4.3.3.7). Genes: dapA (BJY22_006087, A0A7X5VFN9)
  L-aspartate 4-semialdehyde + pyruvate = (2S,4S)-4-hydroxy-2,3,4,5-tetrahydrodipicolinate + H2O + H(+) [RHEA:34171]
Step 4 of 4: 4-hydroxy-tetrahydrodipicolinate reductase (EC 1.17.1.8). Genes: dapB (BJY22_006101, A0A7X5VFP7)
  (S)-2,3,4,5-tetrahydrodipicolinate + NADP(+) + H2O = (2S,4S)-4-hydroxy-2,3,4,5-tetrahydrodipicolinate + NADPH + H(+) [RHEA:35331]
  (S)-2,3,4,5-tetrahydrodipicolinate + NAD(+) + H2O = (2S,4S)-4-hydroxy-2,3,4,5-tetrahydrodipicolinate + NADH + H(+) [RHEA:35323]

Sub-pathway: LL-2,6-diaminopimelate from (S)-tetrahydrodipicolinate (succinylase route)
Step 1 of 3: 2,3,4,5-tetrahydropyridine-2,6-dicarboxylate N-succinyltransferase (EC 2.3.1.117). Genes: dapD (BJY22_002881, A0A7X5VA08)
  (S)-2,3,4,5-tetrahydrodipicolinate + succinyl-CoA + H2O = (S)-2-succinylamino-6-oxoheptanedioate + CoA [RHEA:17325]
Step 3 of 3: succinyl-diaminopimelate desuccinylase (EC 3.5.1.18). Genes: BJY22_003374 (A0A7X5VAN6), BJY22_006294 (A0A7X5VHF8)
  N-succinyl-(2S,6S)-2,6-diaminopimelate + H2O = (2S,6S)-2,6-diaminopimelate + succinate [RHEA:22608]

Sub-pathway: DL-2,6-diaminopimelate from LL-2,6-diaminopimelate
Step 1 of 1: diaminopimelate epimerase (EC 5.1.1.7). Genes: dapF (BJY22_003844, A0A7X6A1C8)
  (2S,6S)-2,6-diaminopimelate = meso-2,6-diaminopimelate [RHEA:15393]

Sub-pathway: L-lysine from DL-2,6-diaminopimelate
Step 1 of 1: diaminopimelate decarboxylase (EC 4.1.1.20). Genes: lysA (BJY22_003398, A0A7X6A0Z4)
  meso-2,6-diaminopimelate + H(+) = L-lysine + CO2 [RHEA:15101]

Pathway: L-lysine biosynthesis via DAP pathway (amino-acid biosynthesis) in Kribbella shirazensis.
